# Cell division > DNA replication > elongation > DNA-tracking platform > sliding clamp protein (PCNA)

Organism: Physcomitrium patens
Source: MapMan bin assignment (MapMan store resource 542)

Genes assigned to this bin (2):
- pp3c12_18160v3.1
- pp3c4_11630v3.1

Identifier: 13.1.3.4.1
Parent bin: Cell division > DNA replication > elongation > DNA-tracking platform
